Taurine and hypotaurine metabolism - Candidatus Phytoplasma mali
KEGG pathway pml00430
Organism: Candidatus Phytoplasma mali (Prokaryotes > Bacteria > Mycoplasmatota > Phytoplasma)
Genes are placed on KEGG's reference pathway by orthology. The organism may not use every step.
Only part of this genome's gene assignments is listed here.
Class: Metabolism > Metabolism of other amino acids

## Phosphate acetyltransferase-acetate kinase pathway, acetyl-CoA => acetate (module M00579, complete in this genome)
Step 1: Acetyl-CoA <=> Acetyl phosphate. Acetyl-CoA + Orthophosphate <=> CoA + Acetyl phosphate (R00230, EC 2.3.1.8). Catalysed by putative phosphotransacetylase: pduL (ATP_00224).
Step 2: Acetyl phosphate <=> Acetate. ATP + Acetate <=> ADP + Acetyl phosphate (R00315, EC 2.7.2.1). Catalysed by acetate kinase: ackA (ATP_00319).

## Modules complete in this genome
  Phosphate acetyltransferase-acetate kinase pathway, acetyl-CoA => acetate (M00579)
